Pathway: Thiamine metabolism - Runella rosea
KEGG pathway run00730
Organism: Runella rosea (Prokaryotes > Bacteria > Bacteroidota > Runella)
The steps and any description are KEGG's general ones. This genome's genes are matched to them by orthology.
Class: Metabolism > Metabolism of cofactors and vitamins

Reactions:
4-Amino-5-hydroxymethyl-2-methylpyrimidine diphosphate + 2-(2-Carboxy-4-methylthiazol-5-yl)ethyl phosphate => Thiamin monophosphate. 4-Amino-5-hydroxymethyl-2-methylpyrimidine diphosphate + 2-(2-Carboxy-4-methylthiazol-5-yl)ethyl phosphate <=> Thiamin monophosphate + Diphosphate + CO2 (R10712, EC 2.5.1.3). Catalysed by thiamine-phosphate pyrophosphorylase: DR864_09395.
Thiamin monophosphate => Thiamin diphosphate. ATP + Thiamin monophosphate <=> ADP + Thiamin diphosphate (R00617, EC 2.7.4.16). Catalysed by thiamine-monophosphate kinase: thiL (DR864_18900).
Thiamin monophosphate => Thiamine. Thiamin monophosphate + H2O <=> Thiamine + Orthophosphate (R02135, EC 3.1.3.1, 3.1.3.100). Catalysed by alkaline phosphatase: DR864_05305; ribosome biogenesis GTPase / thiamine phosphate phosphatase: rsgA (DR864_07940).
Thiamine => Thiamin diphosphate. ATP + Thiamine <=> AMP + Thiamin diphosphate (R00619, EC 2.7.6.2). Catalysed by thiamine pyrophosphokinase: DR864_08260.
4-Amino-5-hydroxymethyl-2-methylpyrimidine diphosphate + 4-Methyl-5-(2-phosphooxyethyl)thiazole => Thiamin monophosphate. 4-Amino-5-hydroxymethyl-2-methylpyrimidine diphosphate + 4-Methyl-5-(2-phosphooxyethyl)thiazole <=> Diphosphate + Thiamin monophosphate (R03223, EC 2.5.1.3). Catalysed by thiamine-phosphate pyrophosphorylase: DR864_09395.
Thiamin diphosphate => Thiamin monophosphate. Thiamin diphosphate + H2O <=> Thiamin monophosphate + Orthophosphate (R00615, EC 3.6.1.-). Catalysed by ribosome biogenesis GTPase / thiamine phosphate phosphatase: rsgA.
Thiamin diphosphate => Thiamin triphosphate. Thiamin diphosphate + ADP <=> Thiamin triphosphate + AMP (R11319, EC 2.7.4.3). Catalysed by adenylate kinase: DR864_20150.
D-Glyceraldehyde 3-phosphate + Pyruvate => 1-Deoxy-D-xylulose 5-phosphate. Pyruvate + D-Glyceraldehyde 3-phosphate <=> 1-Deoxy-D-xylulose 5-phosphate + CO2 (R05636, EC 2.2.1.7). Catalysed by 1-deoxy-D-xylulose-5-phosphate synthase: DR864_21275.
[Enzyme]-cysteine + L-Cysteine => [Enzyme]-S-sulfanylcysteine. [Enzyme]-cysteine + L-Cysteine <=> [Enzyme]-S-sulfanylcysteine + L-Alanine (R07460, EC 2.8.1.7). Catalysed by cysteine desulfurase: DR864_16890, DR864_27460.
